Organism: Oryza sativa Kitaake
Source: MapMan bin assignment (PLAZA 5.0)

Genes assigned to this bin (2):
- OsKitaake02g155775
- OsKitaake10g067600

MapMan bin: RNA biosynthesis > organelle machinery > RNA polymerase activities > plastid-encoded RNA polymerase (PEP) complex > core components > core component RpoB
Identifier: 15.6.1.2.1.2
Parent bin: RNA biosynthesis > organelle machinery > RNA polymerase activities > plastid-encoded RNA polymerase (PEP) complex > core components
